Type II secretion/Type IV pili in Lysinibacter HNR

Genome GCF_029760935.1 (Actinomycetota); 1 of 27 orthologous groups present.

- PilF, Type IV pilus assembly pilotin PilF, contains TPR repeats (COG3063): FrondiHNR_RS02880 (WP_279353741.1, 181 aa)
Not found in this genome: EpsS (COG6003), FimT (COG4970), GspC (COG3031), GspD (COG1450), GspE (COG2804), GspF (COG1459), GspL (COG4972), GspM (COG3166), GspN (COG6001), GspO (COG1989), GspO (COG2165), GspS (COG6002), ComE (COG4796), PulJ (COG4795), PilO (COG3167), FimV (COG3170), PilA (COG4969), PilE (COG4968), PilJ (COG6004), PilT (COG2805), PilV (COG4967), PilW (COG4966), PilX (COG4726), PilY1 (COG3419), PilX2 (COG6006), PilY2 (COG6005)
